Sulfur relay system - Pseudomonas alvandae SWRI17
KEGG pathway palv04122
Organism: Pseudomonas alvandae SWRI17 (Prokaryotes > Bacteria > other Gammaproteobacteria > Pseudomonas)
Genes are placed on KEGG's reference pathway by orthology. The organism may not use every step.
Class: Genetic Information Processing > Folding, sorting and degradation

Ubiquitin and ubiquitin-like proteins (Ubls) are signalling messengers that control many cellular functions, such as cell proliferation, apoptosis, and DNA repair. It is suggested that Ub-protein modification evolved from prokaryotic sulfurtransfer systems. Molybdenum cofactor (Moco) and thiamin are sulfur-containing cofactors whose biosynthesis includes a key sulfur transfer step that uses unique sulfur carrier proteins, MoaD and ThiS. Ubiquitin, MoaD, and ThiS are all structurally related proteins whose C-termini are activated through adenylation by homologous E1-like enzymes. s2T biosynthesis may share similar chemistry with Moco and thiamin synthesis. In Saccharomyces cerevisiae, Urm1 and Uba4 function as part of a ubl protein conjugation system, though they have sequence homology to bacterial sulfur-transfer enzymes and the ability to function in sulfur transfer.

Interactions and regulation (reference wiring, genes placed by orthology):
Key: -> activation, -| inhibition, => induced expression, =| repressed expression, --- binding, -+- dissociation, ..> indirect effect, -/- lost interaction, ... state change.
KSS97_23860 [iscS]/KSS97_09575 [iscS] -> KSS97_27435 [TST]/KSS97_03755 [TST]
KSS97_23860 [iscS]/KSS97_09575 [iscS] -> tusA/KSS97_21815 [tusA]
tusA/KSS97_21815 [tusA] -> tusD
tusD -> tusC; KSS97_18790 [tusE]
KSS97_18790 [tusE] -> mnmA (binding/association)
moaD --- KSS97_24290 [moeB]
moaD -> moaE
KSS97_23860 [iscS]/KSS97_09575 [iscS] -> KSS97_24290 [moeB]
tusB -> tusC
KSS97_23860 [iscS]/KSS97_09575 [iscS] -> thiI

Genes:
KSS97_23860: IscS subfamily cysteine desulfurase [K04487; EC 2.8.1.7]
KSS97_09575: aminotransferase class V-fold PLP-dependent enzyme [K04487; EC 2.8.1.7]
KSS97_27435: sulfurtransferase [K01011; EC 2.8.1.1, 2.8.1.2]
KSS97_03755: sulfurtransferase [K01011; EC 2.8.1.1, 2.8.1.2]
tusA (KSS97_09990): sulfurtransferase TusA [K04085; EC 2.8.1.-]
KSS97_21815: sulfurtransferase TusA family protein [K04085; EC 2.8.1.-]
tusB (KSS97_18785): sulfurtransferase complex subunit TusB [K07237]
tusC (KSS97_18780): sulfurtransferase complex subunit TusC [K07236]
tusD (KSS97_18775): sulfurtransferase complex subunit TusD [K07235; EC 2.8.1.-]
KSS97_18790: TusE/DsrC/DsvC family sulfur relay protein [K11179; EC 2.8.1.-]
mnmA (KSS97_18885): tRNA 2-thiouridine(34) synthase MnmA [K00566; EC 2.8.1.13]
moaE (KSS97_06325): molybdopterin synthase catalytic subunit MoaE [K03635; EC 2.8.1.12]
KSS97_09095: radical SAM protein [K03639; EC 4.1.99.22]
moaA (KSS97_14580): GTP 3',8-cyclase MoaA [K03639; EC 4.1.99.22]
moaD (KSS97_06320): molybdopterin converting factor subunit 1 [K03636]
KSS97_24290: molybdopterin-synthase adenylyltransferase MoeB [K21029; EC 2.7.7.80]
moaC (KSS97_06315): cyclic pyranopterin monophosphate synthase MoaC [K03637; EC 4.6.1.17]
moaB (KSS97_20250): molybdenum cofactor biosynthesis protein B [K03638; EC 2.7.7.75]
moaB (KSS97_14500): molybdenum cofactor biosynthesis protein B [K03638; EC 2.7.7.75]
thiI (KSS97_02850): tRNA 4-thiouridine(8) synthase ThiI [K03151; EC 2.8.1.4]
thiS (KSS97_27380): sulfur carrier protein ThiS [K03154]
